Organism: Chordeiles acutipennis. Proteins placed by automatic annotation (unreviewed entries).

Member: diacylglycerol kinase (ATP) (EC 2.7.1.107). Genes: Dgkd_0 (CHOACU_R04904, A0A7L0U8F8), Dgkd_1 (CHOACU_R02240, A0A7L0UFE6)
  a 1,2-diacyl-sn-glycerol + ATP = a 1,2-diacyl-sn-glycero-3-phosphate + ADP + H(+) [RHEA:10272]
  1,2-di-(9Z-octadecenoyl)-sn-glycerol + ATP = 1,2-di-(9Z-octadecenoyl)-sn-glycero-3-phosphate + ADP + H(+) [RHEA:40327]
Member: diacylglycerol kinase (ATP) (EC 2.7.1.107); ceramide kinase (EC 2.7.1.138); acylglycerol kinase (EC 2.7.1.94). Genes: Agk (CHOACU_R11092, A0A7L0U4F6)
  a 1,2-diacyl-sn-glycerol + ATP = a 1,2-diacyl-sn-glycero-3-phosphate + ADP + H(+) [RHEA:10272]
  1,2-di-(9Z-octadecenoyl)-sn-glycerol + ATP = 1,2-di-(9Z-octadecenoyl)-sn-glycero-3-phosphate + ADP + H(+) [RHEA:40327]
  an N-acylsphing-4-enine + ATP = an N-acylsphing-4-enine 1-phosphate + ADP + H(+) [RHEA:17929]
  1-hexadecanoyl-sn-glycerol + ATP = 1-hexadecanoyl-sn-glycero-3-phosphate + ADP + H(+) [RHEA:43308]
  N-(hexanoyl)sphing-4-enine + ATP = N-hexanoylsphing-4-enine 1-phosphate + ADP + H(+) [RHEA:43312]
  2-(5Z,8Z,11Z,14Z-eicosatetraenoyl)-glycerol + ATP = 2-(5Z,8Z,11Z,14Z-eicosatetraenoyl)-sn-glycero-3-phosphate + ADP + H(+) [RHEA:43316]
  1-(9Z-octadecenoyl)-sn-glycerol + ATP = 1-(9Z-octadecenoyl)-sn-glycero-3-phosphate + ADP + H(+) [RHEA:41079]
  a monoacylglycerol + ATP = a monoacyl-sn-glycero-3-phosphate + ADP + H(+) [RHEA:19293]
  a 1-acyl-sn-glycerol + ATP = a 1-acyl-sn-glycero-3-phosphate + ADP + H(+) [RHEA:33747]
  1-(5Z,8Z,11Z,14Z-eicosatetraenoyl)-sn-glycerol + ATP = 1-(5Z,8Z,11Z,14Z-eicosatetraenoyl)-sn-glycero-3-phosphate + ADP + H(+) [RHEA:43328]
  a 2-acylglycerol + ATP = a 2-acyl-sn-glycerol 3-phosphate + ADP + H(+) [RHEA:39847]
Member: diacylglycerol kinase (ATP) (EC 2.7.1.107); alkylglycerol kinase (EC 2.7.1.93). Genes: Dgkq (CHOACU_R07426, A0A7L0UIJ2)
  a 1,2-diacyl-sn-glycerol + ATP = a 1,2-diacyl-sn-glycero-3-phosphate + ADP + H(+) [RHEA:10272]
  1,2-di-(9Z-octadecenoyl)-sn-glycerol + ATP = 1,2-di-(9Z-octadecenoyl)-sn-glycero-3-phosphate + ADP + H(+) [RHEA:40327]
  1-octadecanoyl-2-(5Z,8Z,11Z,14Z-eicosatetraenoyl)-sn-glycerol + ATP = 1-octadecanoyl-2-(5Z,8Z,11Z,14Z-eicosatetraenoyl)-sn-glycero-3-phosphate + ADP + H(+) [RHEA:40323]
  1-O-hexadecyl-2-acetyl-sn-glycerol + ATP = 1-O-hexadecyl-2-acetyl-sn-glycero-3-phosphate + ADP + H(+) [RHEA:41676]
  1-O-hexadecyl-sn-glycerol + ATP = 1-O-hexadecyl-sn-glycero-3-phosphate + ADP + H(+) [RHEA:41672]
  1-O-alkyl-2-acyl-sn-glycerol + ATP = 1-O-alkyl-2-acyl-sn-glycero-3-phosphate + ADP + H(+) [RHEA:44072]
  a 1-O-alkyl-sn-glycerol + ATP = a 1-O-alkyl-sn-glycero-3-phosphate + ADP + H(+) [RHEA:16937]
Member: diacylglycerol kinase (ATP) (EC 2.7.1.107); alkylglycerol kinase (EC 2.7.1.93). Genes: Dgkz (CHOACU_R04130, A0A7L0UF13)
  a 1,2-diacyl-sn-glycerol + ATP = a 1,2-diacyl-sn-glycero-3-phosphate + ADP + H(+) [RHEA:10272]
  1,2-di-(9Z-octadecenoyl)-sn-glycerol + ATP = 1,2-di-(9Z-octadecenoyl)-sn-glycero-3-phosphate + ADP + H(+) [RHEA:40327]
  1-octadecanoyl-2-(5Z,8Z,11Z,14Z-eicosatetraenoyl)-sn-glycerol + ATP = 1-octadecanoyl-2-(5Z,8Z,11Z,14Z-eicosatetraenoyl)-sn-glycero-3-phosphate + ADP + H(+) [RHEA:40323]
  1,2-didecanoyl-sn-glycerol + ATP = 1,2-didecanoyl-sn-glycero-3-phosphate + ADP + H(+) [RHEA:43428]
  a 1-O-alkyl-sn-glycerol + ATP = a 1-O-alkyl-sn-glycero-3-phosphate + ADP + H(+) [RHEA:16937]
  1-O-alkyl-2-acyl-sn-glycerol + ATP = 1-O-alkyl-2-acyl-sn-glycero-3-phosphate + ADP + H(+) [RHEA:44072]
  1-O-hexadecyl-sn-glycerol + ATP = 1-O-hexadecyl-sn-glycero-3-phosphate + ADP + H(+) [RHEA:41672]
  1-O-hexadecyl-2-acetyl-sn-glycerol + ATP = 1-O-hexadecyl-2-acetyl-sn-glycero-3-phosphate + ADP + H(+) [RHEA:41676]
  1-O-hexadecyl-2-(5Z,8Z,11Z,14Z-eicosatetraenoyl)-sn-glycerol + ATP = 1-O-hexadecyl-2-(5Z,8Z,11Z,14Z-eicosatetraenoyl)-sn-glycero-3-phosphate + ADP + H(+) [RHEA:40403]
  1-hexadecanoyl-2-(9Z-octadecenoyl)-sn-glycerol + ATP = 1-hexadecanoyl-2-(9Z-octadecenoyl)-sn-glycero-3-phosphate + ADP + H(+) [RHEA:43416]
  1-O-hexadecyl-2-(9Z-octadecenoyl)-sn-glycerol + ATP = 1-O-hexadecyl-2-(9Z-octadecenoyl)-sn-glycero-3-phosphate + ADP + H(+) [RHEA:40407]
  1-hexadecanoyl-2-(5Z,8Z,11Z,14Z-eicosatetraenoyl)-sn-glycerol + ATP = 1-hexadecanoyl-2-(5Z,8Z,11Z,14Z-eicosatetraenoyl)-sn-glycero-3-phosphate + ADP + H(+) [RHEA:40335]
  1-eicosanoyl-2-(5Z,8Z,11Z,14Z)-eicosatetraenoyl-sn-glycerol + ATP = 1-eicosanoyl-2-(5Z,8Z,11Z,14Z)-eicosatetraenoyl-sn-glycero-3-phosphate + ADP + H(+) [RHEA:40331]
  1,2-di-(5Z,8Z,11Z,14Z)-eicosatetraenoyl-sn-glycerol + ATP = 1,2-di-(5Z,8Z,11Z,14Z)-eicosatetraenoyl-sn-glycero-3-phosphate + ADP + H(+) [RHEA:40351]
  1-octadecanoyl-2-(9Z-octadecenoyl)-sn-glycerol + ATP = 1-octadecanoyl-2-(9Z-octadecenoyl)-sn-glycero-3-phosphate + ADP + H(+) [RHEA:43424]
  1-octadecanoyl-2-(4Z,7Z,10Z,13Z,16Z,19Z-docosahexaenoyl)-sn-glycerol + ATP = 1-octadecanoyl-2-(4Z,7Z,10Z,13Z,16Z,19Z-docosahexaenoyl)-sn-glycero-3-phosphate + ADP + H(+) [RHEA:40359]
  1-(9Z-octadecenoyl)-2-hexadecanoyl-sn-glycerol + ATP = 1-(9Z)-octadecenoyl-2-hexadecanoyl-sn-glycero-3-phosphate + ADP + H(+) [RHEA:43420]
  1,2-ditetradecanoyl-sn-glycerol + ATP = 1,2-ditetradecanoyl-sn-glycero-3-phosphate + ADP + H(+) [RHEA:43444]
Member: diacylglycerol kinase (ATP) (EC 2.7.1.107). Genes: Dgke (CHOACU_R04739, A0A7L0TRW0)
  a 1,2-diacyl-sn-glycerol + ATP = a 1,2-diacyl-sn-glycero-3-phosphate + ADP + H(+) [RHEA:10272]
  1,2-di-(9Z-octadecenoyl)-sn-glycerol + ATP = 1,2-di-(9Z-octadecenoyl)-sn-glycero-3-phosphate + ADP + H(+) [RHEA:40327]
  1-octadecanoyl-2-(9Z,12Z)-octadecadienoyl-sn-glycerol + ATP = 1-octadecanoyl-2-(9Z,12Z-octadecadienoyl)-sn-glycero-3-phosphate + ADP + H(+) [RHEA:40339]
  1-eicosanoyl-2-(5Z,8Z,11Z,14Z)-eicosatetraenoyl-sn-glycerol + ATP = 1-eicosanoyl-2-(5Z,8Z,11Z,14Z)-eicosatetraenoyl-sn-glycero-3-phosphate + ADP + H(+) [RHEA:40331]
  1,2-di-(5Z,8Z,11Z,14Z)-eicosatetraenoyl-sn-glycerol + ATP = 1,2-di-(5Z,8Z,11Z,14Z)-eicosatetraenoyl-sn-glycero-3-phosphate + ADP + H(+) [RHEA:40351]
  1-hexadecanoyl-2-(5Z,8Z,11Z,14Z-eicosatetraenoyl)-sn-glycerol + ATP = 1-hexadecanoyl-2-(5Z,8Z,11Z,14Z-eicosatetraenoyl)-sn-glycero-3-phosphate + ADP + H(+) [RHEA:40335]
  1,2-di-(9Z,12Z-octadecadienoyl)-sn-glycerol + ATP = 1,2-di-(9Z,12Z-octadecadienoyl)-sn-glycero-3-phosphate + ADP + H(+) [RHEA:40355]
Member: diacylglycerol kinase (ATP) (EC 2.7.1.107). Genes: Dgkh (CHOACU_R14021, A0A7L0TXJ2)
  1,2-di-(9Z-octadecenoyl)-sn-glycerol + ATP = 1,2-di-(9Z-octadecenoyl)-sn-glycero-3-phosphate + ADP + H(+) [RHEA:40327]
  a 1,2-diacyl-sn-glycerol + ATP = a 1,2-diacyl-sn-glycero-3-phosphate + ADP + H(+) [RHEA:10272]
Member: diacylglycerol kinase (ATP) (EC 2.7.1.107). Genes: Dgki (CHOACU_R04168, A0A7L0U4U6)
  1,2-di-(9Z-octadecenoyl)-sn-glycerol + ATP = 1,2-di-(9Z-octadecenoyl)-sn-glycero-3-phosphate + ADP + H(+) [RHEA:40327]
  a 1,2-diacyl-sn-glycerol + ATP = a 1,2-diacyl-sn-glycero-3-phosphate + ADP + H(+) [RHEA:10272]
  1-octadecanoyl-2-(5Z,8Z,11Z,14Z-eicosatetraenoyl)-sn-glycerol + ATP = 1-octadecanoyl-2-(5Z,8Z,11Z,14Z-eicosatetraenoyl)-sn-glycero-3-phosphate + ADP + H(+) [RHEA:40323]

Pathway: glycerolipid metabolism (lipid metabolism) in Chordeiles acutipennis.
